Pathway: Nitrogen metabolism - Bengtsoniella intestinalis
KEGG pathway bie00910
Organism: Bengtsoniella intestinalis (Prokaryotes > Bacteria > Clostridia > Bengtsoniella)
Genes are placed on KEGG's reference pathway by orthology. The organism may not use every step.
Only part of this genome's gene assignments is listed here.
Class: Metabolism > Energy metabolism

The biological process of the nitrogen cycle is a complex interplay among different microorganisms catalyzing different reactions, where nitrogen is found in various oxidation states ranging from +5 in nitrate to -3 in ammonia. The core nitrogen cycle involves four reduction pathways and two oxidation pathways. Nitrogen fixation is the process of reducing atmospheric molecular nitrogen to ammonia, a biologically useful reduced form incorporated into amino acids and other vital compounds. The ability of fixing atmospheric nitrogen by the nitrogenase enzyme complex is present in restricted prokaryotes (diazotrophs). The other reduction pathways are assimilatory nitrate reduction and dissimilatory nitrate reduction both for conversion to ammonia, and denitrification. Denitrification is a respiration in which nitrate or nitrite is reduced as a terminal electron acceptor under low oxygen or anoxic conditions, producing gaseous nitrogen compounds (N2, NO and N2O) to the atmosphere. The two oxidation pathways are nitrification and anaerobic ammonium oxidation (anammox). Nitrification is the oxidation of ammonia (NH3) with oxygen into nitrite followed by the oxidation of nitrite into nitrate. The first step is performed by ammonia-oxidizing microorganisms (e.g., Nitrosomonas and Nitrosococcus) and the second step by nitrite-oxidizing microorganisms (e.g., Nitrobacter). Anammox is a biochemical process of oxidizing ammonium (NH4+) into dinitrogen gas (N2) using nitrite as an electron acceptor. It occurs in the anammoxosome, a membrane bound compartment inside the cytoplasm, of anammox bacteria (e.g., Planctomycetes).

Reactions
* L-Glutamine => L-Glutamate. 2 L-Glutamate + 2 Oxidized ferredoxin <=> L-Glutamine + 2-Oxoglutarate + 2 Reduced ferredoxin + 2 H+ (R00021, EC 1.4.7.1). Catalysed by glutamate synthase (ferredoxin): gltB (RFF05_15855).
* L-Glutamate <=> Ammonia. L-Glutamate + NADP+ + H2O <=> 2-Oxoglutarate + Ammonia + NADPH + H+ (R00248, EC 1.4.1.4). Catalysed by glutamate dehydrogenase (NADP+): gdhA (RFF05_05705), gdhA (RFF05_06385), gdhA (RFF05_06390).
